AGORA2 Lactobacillus fermentum F 6, a genome-scale metabolic model of Lactobacillus fermentum F 6: subsystems with one or two reactions
Reactions are grouped by the subsystem they have in other AGORA2 strains.

1. 4-oxalocrotonate tautomerase, EC 5.3.2.6
   2-Hydroxymuconate <=> 4-Oxalocrotonate  (cytoplasm)
   Genes: WP_015638517.1 or WP_004563181.1 or LBFF_RS06205
2. 4-carboxymuconolactone decarboxylase, EC 4.1.1.44
   2-Carboxy-2,5-dihydro-5-oxofuran-2-acetate + proton => 5-Oxo-4,5-dihydrofuran-2-acetate + Carbon dioxide  (cytoplasm)
   Genes: LBFF_RS06335 or FA028_RS05380 [WP_003683349.1] or LBFF_RS00820
Subsystem: Benzoate degradation

1. 2-Isopentenyl-diphosphate:ATP delta2-isopentenyltransferase
   ATP + Dimethylallyl diphosphate + proton <=> Isopentenyladenosine-5-triphosphate + Diphosphate  (cytoplasm)
   Genes: WP_015639257.1 or LBFF_RS07275
2. 2-Isopentenyl-diphosphate:ADP delta2-isopentenyltransferase
   ADP + Dimethylallyl diphosphate + proton <=> Isopnetenyladenosine-5-diphosphate + Diphosphate  (cytoplasm)
   Genes: LBFF_RS07275 or WP_015639257.1
Subsystem: Zeatin biosynthesis

1. 2-Methylbenzyl alcohol: NAD+ Oxidoreductase
   2-Methylbenzyl alcohol + Nicotinamide adenine dinucleotide <=> 2-Methylbenzaldehyde + proton + Nicotinamide adenine dinucleotide - reduced  (cytoplasm)
   Genes: FA028_RS06310 [WP_003683009.1]
Subsystem: Xylene degradation

1. 4-Nitrophenyl phosphate phosphohydrolase, EC 3.1.3.1, 3.1.3.2, 3.1.3.41
   4-nitrophenyl phosphate(2-) + Water => proton + hydrogenphosphate + 4-Hydroxynitrobenzene, p-Nitrophenol  (cytoplasm)
   Genes: WP_012391721.1 or FA028_RS08530 [WP_003682847.1]
2. Acylamide aminohydrolase, EC 3.5.1.4
   Benzamide + Water => benzoate + Ammonium  (cytoplasm)
   Genes: LBFF_RS01875
Subsystem: Aminobenzoate degradation

1. biuret amidohydrolase
   Biuret + Water <=> Allophanate + Ammonium  (cytoplasm)
   Genes: LBFF_RS07060 or FA028_RS04650 [WP_003683738.1] or LBFF_RS03290 or WP_003686366.1
2. Biuret amidohydrolase
   Biuret + Water + proton <=> Carbon dioxide + Ammonium + Urea  (cytoplasm)
   Genes: LBFF_RS07060 or FA028_RS04650 [WP_003683738.1] or LBFF_RS03290 or WP_003686366.1
Subsystem: Atrazine degradation

1. 3alpha,7alpha,24-trihydroxy-5beta-cholestanoyl-CoA oxidoreductase (NAD)
   25(S)-trihydroxycoprostanoyl-CoA + Nicotinamide adenine dinucleotide <=> 3a,7a-Dihydroxy-5b-24-oxocholestanoyl-CoA + proton + Nicotinamide adenine dinucleotide - reduced  (cytoplasm)
   Genes: LBFF_RS05525
Subsystem: Steroid metabolism

1. 2,3-Dimethylmalate pyruvate-lyase
   2,3-Dimethylmalate <=> Propionate + Pyruvate  (cytoplasm)
   Genes: menB [WP_003683002.1]
Subsystem: Nicotine degradation

1. B-galactosidase (Lactulose)
   Water + Lactulose => D-Fructose + D-Galactose  (cytoplasm)
   Genes: 767453.3.268_13.peg or 767453.3.269_14.peg
Subsystem: Heparan sulfate degradation

1. galactarate dehydratase, EC 4.2.1.42
   D-Galactarate => 5-Dehydro-4-deoxy-D-glucarate + Water  (cytoplasm)
   Genes: LBFF_RS07690 or WP_015639304.1
Subsystem: Ascorbate and aldarate metabolism

1. glutamyl-tRNA reductase, EC 1.2.1.70
   L-Glutamyl-tRNA(Glu) + proton + Nicotinamide adenine dinucleotide phosphate - reduced => L-Glutamate 1-semialdehyde + Nicotinamide adenine dinucleotide phosphate + tRNA (Glu)  (cytoplasm)
2. Glutamyl-tRNA synthetase, EC 6.1.1.17
   ATP + L-glutamate + tRNA (Glu) => AMP + L-Glutamyl-tRNA(Glu) + Diphosphate  (cytoplasm)
   Genes: LBFF_RS01470
Subsystem: tRNA Charging

1. geranial:NAD+ oxidoreductase
   Water + Nicotinamide adenine dinucleotide + trans-Citral <=> Geranic acid + 2 proton + Nicotinamide adenine dinucleotide - reduced  (cytoplasm)
   Genes: FA028_RS06850 [WP_003683228.1] or LBFF_RS04710
2. 3-hydroxy-5-methylhex-4-enoyl-CoA:NAD+ oxidoreductase
   3-Hydroxy-5-methylhex-4-enoyl-CoA + Nicotinamide adenine dinucleotide <=> 5-Methyl-3-oxo-4-hexenoyl-CoA + proton + Nicotinamide adenine dinucleotide - reduced  (cytoplasm)
   Genes: LBFF_RS05525
Subsystem: Geraniol degradation

1. GTP Cyclohydrolase I, EC 3.5.4.16
   GTP + Water => 7,8-dihydroneopterin 3-triphosphate(4-) + Formate + proton  (cytoplasm)
   Genes: 767453.3.1463_1.peg
Subsystem: Tetrahydrobiopterin metabolism

1. Beta-Galactosidase, EC 3.2.1.23
   gibberellin A1(1-) + Water => GA2 + D-Galactose  (cytoplasm)
   Genes: FA028_RS00240 [WP_004562725.1]
Subsystem: Glycosphingolipid metabolism

1. Propanoyl Coenzyme A C-Acyltransferase cytosolic
   3a,7a-Dihydroxy-5b-24-oxocholestanoyl-CoA + Coenzyme A => chenodeoxycholoyl coenzyme a + Propanoyl-CoA  (cytoplasm)
   Genes: WP_015638959.1 or LBFF_RS01440 or WP_015639482.1 or LBFF_RS05060
2. Alcohol Dehydrogenase Bile Acid Biosynthesis
   Nicotinamide adenine dinucleotide + 5beta-cholestane-3alpha,7alpha,26-triol <=> proton + Nicotinamide adenine dinucleotide - reduced + 3alpha,7alpha-dihydroxy-5beta-cholestan-26-al  (cytoplasm)
   Genes: LBFF_RS08775 or WP_041814003.1 or LBFF_RS04505 or LBFF_RS01555 or LBFF_RS00950 or LBFF_RS08440 or WP_041814122.1 or WP_015638890.1 or LBFF_RS05290
Subsystem: Bile acid synthesis

1. Cystathionine Gamma-Lyase, EC 4.4.1.1
   Water + selenomethionine <=> 2-Oxobutanoate + Methaneselenol + Ammonium  (cytoplasm)
   Genes: 767453.3.1075.peg or 767453.3.863.peg
2. Selanocystathionine Beta-Synthase, EC 4.2.1.22
   Selenohomocysteine + L-serine => Water + Selenocystathionine  (cytoplasm)
   Genes: LBFF_RS05415
Subsystem: Selenoamino acid metabolism

1. 3-deoxy-manno-octulosonate cytidylyltransferase, EC 2.7.7.38
   CTP + 3-Deoxy-D-manno-2-octulosonate => CMP-3-deoxy-D-manno-octulosonate + Diphosphate  (cytoplasm)
   Genes: LBFF_RS03835 or WP_012391092.1
Subsystem: Lipopolysaccharide biosynthesis

1. [Protein]-L-serine epimerase
   Protein serine <=> [Protein]-D-serine  (cytoplasm)
   Genes: WP_012390977.1 or LBFF_RS02820
2. ATP:protein-L-histidine N(pi)-phosphotransferase
   ATP + Protein histidine => ADP + proton + Protein N-pros-phosphohistidine  (cytoplasm)
   Genes: WP_003686075.1 or LBFF_RS02920
Subsystem: Histone phosphorylation

1. cis-2-Methyl-5-isopropylhexa-2,5-dienal dehydrogenase
   cis-2-Methyl-5-isopropylhexa-2,5-dienal + Water + Nicotinamide adenine dinucleotide <=> cis-2-Methyl-5-isopropylhexa-2,5-dienoic acid + 2 proton + Nicotinamide adenine dinucleotide - reduced  (cytoplasm)
   Genes: FA028_RS06850 [WP_003683228.1] or LBFF_RS04710
2. trans-2-Methyl-5-isopropylhexa-2,5-dienal dehydrogenase
   Water + Nicotinamide adenine dinucleotide + trans-2-Methyl-5-isopropylhexa-2,5-dienal <=> 2 proton + Nicotinamide adenine dinucleotide - reduced + trans-2-Methyl-5-isopropylhexa-2,5-dienoic acid  (cytoplasm)
   Genes: FA028_RS06850 [WP_003683228.1] or LBFF_RS04710
Subsystem: Limonene and pinene degradation

1. Menaquinone Secretion/ Uptake (Menaquinone 7)
   Menaquinone 7 [cytoplasm] <=> Menaquinone 7 [extracellular]
Subsystem: Transport

1. methyloxaloacetate carboxy-lyase (2-oxobutanoate-forming)
   2-Oxobutanoate + Carbon dioxide <=> proton + Methyloxaloacetate  (cytoplasm)
   Genes: WP_012391412.1 or LBFF_RS06560
Subsystem: C5-branched dibasic acid metabolism

1. (Z)-phenylacetaldehyde-oxime hydro-lyase
   (Z)-Phenylacetaldehyde oxime <=> Benzyl cyanide + Water  (cytoplasm)
   Genes: alr [WP_003684030.1] or LBFF_RS01175
Subsystem: Cyanoamino acid metabolism

1. Inorganic Diphosphatase, EC 3.6.1.1
   Water + Diphosphate => proton + 2 hydrogenphosphate  (cytoplasm)
   Genes: LBFF_RS04940 or WP_015638937.1
Subsystem: Oxidative phosphorylation

1. ATP:D-ribose-5-phosphate 1-phosphotransferase
   ATP + alpha-D-Ribose 5-phosphate <=> ADP + proton + D-Ribose 1,5-bisphosphate  (cytoplasm)
   Genes: LBFF_RS02410 or FA028_RS08945 [WP_012390912.1]
2. DTDPglucose 4, 6-Dehydratase, EC 4.2.1.46
   dTDP-glucose(2-) => dTDP-4-dehydro-6-deoxy-alpha-D-glucose(2-) + Water  (cytoplasm)
   Genes: LBFF_RS07690 or WP_015639304.1
Subsystem: Nucleotide sugar metabolism

1. RE1944, EC 2.3.1.65
   ATP + Lipoate <=> lipoyl-AMP(1-) + Diphosphate  (cytoplasm)
   Genes: LBFF_RS06310 or LBFF_RS09495 or LBFF_RS04540
Subsystem: Lipoate metabolism

1. Sedoheptulose 1,7-bisphosphate 1-phosphohydrolase
   Water + Sedoheptulose 1,7-bisphosphate => hydrogenphosphate + Sedoheptulose 7-phosphate  (cytoplasm)
   Genes: WP_003685146.1 or LBFF_RS04065
Subsystem: Carbon fixation in photosynthetic organisms

1. S-Adenosyl-L-methionine:unsaturated-phospholipid methyltransferase
   S-Adenosyl-L-methionine + Phospholipid olefinic fatty acid <=> S-Adenosyl-L-homocysteine + proton + Phospholipid methylene fatty acid  (cytoplasm)
   Genes: LBFF_RS05960
Subsystem: Isoquinoline alkaloid biosynthesis

1. L-arginine:taurine amidinotransferase
   L-arginine + Taurine <=> Ornithine + Taurocyamine  (cytoplasm)
   Genes: LBFF_RS09555 or WP_015639556.1
Subsystem: Taurine and hypotaurine metabolism

1. hydrogen peroxide reductase (thioredoxin), EC 1.11.1.7
   Hydrogen peroxide + Reduced thioredoxin => 2 Water + Oxidized thioredoxin  (cytoplasm)
   Genes: LBFF_RS09395 or LBFF_RS08970 or LBFF_RS02805
Subsystem: ROS detoxification

1. ATP:Pantothenate 4-Phosphotransferase, EC 2.7.1.33
   N-[(R)-pantothenoyl]-L-cysteinate + ATP <=> N-((R)-4-Phosphopantothenoyl)-L-cysteine + ADP + proton  (cytoplasm)
   Genes: LBFF_RS09150
Subsystem: CoA catabolism